# Protein translocation > endoplasmic reticulum > GET post-translational insertion system > GET4-GET5 scaffold subcomplex > GET3-recruitment component GET4

Organism: Brassica napus
Source: MapMan bin assignment (PLAZA 5.0)

Genes assigned to this bin (4):
A06p29940, A09p08190, C03p63420, C09p09240

Identifier: 23.3.2.3.1
Parent bin: Protein translocation > endoplasmic reticulum > GET post-translational insertion system > GET4-GET5 scaffold subcomplex
